Organism: Prunus persica

Inferred computationally, by protein orthology, from the curated rice pathway; names of forms and residue numbers follow that pathway's proteins.

Steps (the source gives no order):

Reaction 1: Arsenite import by aquaporins
Reaction: arsenite(3-) [extracellular region] => arsenite(3-) [cytosol]
Catalyst: Aquaporins [plasma membrane], arsenite transmembrane transporter activity
Where:
  Aquaporins = any of LOC18781462, LOC18782115, LOC18776506, LOC18784480, Homologues of PIP2;4, PRUPE_8G166400
  Homologues of PIP2;4 = any of LOC18772963, LOC18774692

Reaction 2: Arsenite import by NRAMP1
Reaction: arsenite(3-) [extracellular region] => arsenite(3-) [cytosol]
Catalyst: LOC18793648 [plasma membrane], arsenite transmembrane transporter activity

Reaction 3: Conversion of As(V) to As(III)
Reaction: arsenate + GSH => GSSG + arsenite(3-)
Location: cytosol
Catalyst: PRUPE_7G170100, arsenate reductase (glutaredoxin) activity (EC 1.20.4.1)
Where:
  arsenate = arsenic acid
  GSH = glutathionate(1-)
  GSSG = glutathione disulfide(2-)

Reaction 4: DMAA import
Reaction: DMAA [extracellular region] => DMAA [cytosol]
Catalyst: LOC18782115 [plasma membrane], obsolete inorganic molecular entity transmembrane transporter activity
Where:
  DMAA = dimethylarsinic acid

Reaction 5: MMAA import
Reaction: MMAA [extracellular region] => MMAA [cytosol]
Where:
  MMAA = methylarsonic acid

Reaction 6: Sequesteration of As(III)
Reaction: As(III)-PC [cytosol] => As(III)-PC [plant-type vacuole]
Catalyst: Homologues of ABCC1 [plant-type vacuole membrane], ATPase-coupled arsenite transmembrane transporter activity (EC 7.3.2.7)
Where:
  As(III)-PC = complex of GSH, arsenite(3-)
  Homologues of ABCC1 = any of LOC18779311, LOC18781293

Genes (11): LOC18772963, LOC18774692, LOC18776506, LOC18779311, LOC18781293, LOC18781462, LOC18782115, LOC18784480, LOC18793648, PRUPE_7G170100, PRUPE_8G166400

Pathway: Arsenic uptake and detoxification
Plant Reactome R-PPE-9618218; GO: arsenate ion transmembrane transport (GO:1901684)

Parent pathway: Response to heavy metals